Regulon: 29900.t000002 targets
Species: Ricinus communis
Database: PlantRegMap
Method: promoter motif matches that lie in conserved elements or pass the FunTFBS conservation filter

Targets with a functional binding site (FunTFBS) (6):
29724.t000047, 29757.t000023, 29825.t000011, 30128.t000446, 30170.t000330, 30170.t000666

Targets with a motif in a conserved element (22):
29739.t000068, 28202.t000009, 30008.t000048, 29816.t000017, 28623.t000001, 29656.t000018, 30174.t000060, 29805.t000014, 29825.t000003, 29794.t000091, 30076.t000108, 30072.t000032, 29841.t000027, 30108.t000004, 29912.t000300, 29693.t000084, 30170.t000070, 29938.t000028, 29827.t000002, 29854.t000043, 29808.t000015, 29929.t000297
